GMP biosynthesis in Albidovulum inexpectatum

Class: Purine metabolism. Proteins placed by automatic annotation (unreviewed entries).

Sub-pathway: GMP from XMP (L-Gln route)
Step 1 of 1: GMP synthase (glutamine-hydrolyzing) (EC 6.3.5.2). Genes: guaA (LV82_00685, A0A2S5JIY4)
  XMP + L-glutamine + ATP + H2O = GMP + L-glutamate + AMP + diphosphate + 2 H(+) [RHEA:11680]
